One subsystem of Gut microbiome atlas model msp_1163, a genome-scale metabolic model of unclassified Ruminococcaceae (metagenomic species pangenome msp_1163): 7 reactions.
The model file names no subsystems; reactions are grouped by the subsystem or pathway that their identifiers have in BiGG, VMH, KEGG or MetaCyc, so a group may be only a fragment of its pathway.

1. L-Glutamate:NAD+ oxidoreductase (deaminating), EC 1.4.1.2, 1.4.1.3, 1.4.1.4
   NADH + NH3 + 2-Oxoglutarate + H+ → H2O + NAD + L-Glutamate  (cytosol)

2. L-Glutamate:ammonia ligase (ADP-forming), EC 6.3.1.2
   ATP + NH3 + L-Glutamate → ADP + Phosphate + L-Glutamine + H+  (cytosol)

3. L-Glutamine:D-fructose-6-phosphate aminotransferase (hexose, EC 2.6.1.16
   L-Glutamine + D-fructose-6-phosphate → L-Glutamate + D-Glucosamine phosphate  (cytosol)

4. 4-Aminobutanoate:2-oxoglutarate aminotransferase, EC 2.6.1.19
   2-Oxoglutarate + GABA ⇌ L-Glutamate + 4-Oxobutanoate  (cytosol)

5. L-Glutamate:NADP+ oxidoreductase (deaminating), EC 1.4.1.3, 1.4.1.4
   NADPH + NH3 + 2-Oxoglutarate + H+ → H2O + NADP + L-Glutamate  (cytosol)

6. L-Aspartic acid:oxygen oxidoreductase (deaminating), EC 1.4.3.2, 1.4.3.16
   H2O + O2 + L-Aspartate → NH3 + H2O2 + Oxaloacetate  (cytosol)

7. L-Alanine:NAD+ oxidoreductase (deaminating), EC 1.4.1.1
   NADH + NH3 + Pyruvate + H+ → H2O + NAD + L-Alanine  (cytosol)

Subsystem: Alanine, aspartate and glutamate metabolism